Fructose and mannose metabolism in Leptospira mayottensis 200901116
Subsystem of 1192864.20 (emmamglass/ProbioticsAndWomensHealth), a genome-scale metabolic model of Leptospira mayottensis 200901116. It holds 14 reactions and 18 genes.
The model file names no subsystems; reactions are grouped by the subsystem or pathway that their identifiers have in BiGG, VMH, KEGG or MetaCyc, so a group may be only a fragment of its pathway.
Gene identifiers with a prefix, such as lwl:FHG68_08475, appear to be sequence matches in KEGG and can belong to other species.

- NADP + GDP-D-rhamnose <=> NADPH + GDP-4-dehydro-D-rhamnose + H+ in the cytosol. GDP-6-deoxy-D-mannose:NADP+ 4-oxidoreductase (EC 1.1.1.187, 1.1.1.281), encoded by lwl:FHG68_08475 or lmay:DPV73_04570.
- GDP-D-rhamnose + NAD <=> NADH + H+ + GDP-4-dehydro-D-rhamnose in the cytosol. GDP-6-deoxy-D-mannose:NAD+ 4-oxidoreductase (EC 1.1.1.187, 1.1.1.281), encoded by lwl:FHG68_08475 or lmay:DPV73_04570.
- NADPH + H+ + GDP-4-dehydro-D-rhamnose <=> GDP-L-fucose + NADP in the cytosol. GDP-L-fucose synthase (EC 1.1.1.271), encoded by lmay:DPV73_16065.
- Sorbitol + Protein N-pros-phosphohistidine <=> D-mannitol-1-phosphate + Protein histidine in the cytosol. Protein-N(pai)-phosphohistidine:sugar N(pai)-phosphotransferase (EC 2.7.1.69), encoded by lbl:LBL_0227.
- D-Mannitol + Protein N-pros-phosphohistidine <=> 1-O-phosphonato-D-mannitol + Protein histidine in the cytosol. Protein-N(pai)-phosphohistidine:sugar N(pai)-phosphotransferase (EC 2.7.1.69), encoded by dat:HRM2_08670.
- D-Fructose + Protein N-pros-phosphohistidine <=> D-fructose-1-phosphate + Protein histidine in the cytosol. Protein-N(pai)-phosphohistidine:sugar N(pai)-phosphotransferase (EC 2.7.1.69), encoded by lic:LIC_12955.
- D-fructose-1-phosphate <=> Glycerone-phosphate + D-Glyceraldehyde in the cytosol. D-Fructose 1-phosphate D-glyceraldehyde-3-phosphate-lyase (EC 4.1.2.13), encoded by lmay:DPV73_16165.
- D-Allose 6-phosphate <=> Allulose 6-phosphate in the cytosol. D-Allose-6-Phosphate Aldose-Ketose-Isomerase (EC 5.3.1.-), encoded by lmay:DPV73_06925.
- D-Mannitol + NAD <=> D-Fructose + NADH + H+ in the cytosol. D-Mannitol:NAD+ 2-oxidoreductase (EC 1.1.1.11, 1.1.1.124, 1.1.1.138), encoded by bid:Bind_3797.
- ATP + D-Fructose <=> ADP + H+ + 6-O-phosphonato-beta-D-fructofuranose in the cytosol. ATP:D-fructose 6-phosphotransferase (EC 2.7.1.1, 2.7.1.4), encoded by bme:BMEI1779.
- D-mannose-6-phosphate <=> 6-O-phosphonato-beta-D-fructofuranose in the cytosol. D-mannose-6-phosphate aldose-ketose-isomerase (EC 5.3.1.8), encoded by lmay:DPV73_08965.
- D-Mannose1-phosphate <=> D-mannose-6-phosphate in the cytosol. D-Mannose 6-phosphate 1,6-phosphomutase (EC 5.4.2.8), encoded by lmay:DPV73_03345.
- GTP + D-Mannose1-phosphate => PPi + GDP-mannose in the cytosol. Mannose-1-Phosphate Guanylyltransferase (EC 2.7.7.13), encoded by ful:C4N20_04100 or nde:NIDE3388 or lmay:DPV73_16205 or dra:DR_0710.
- GDP-mannose => H2O + GDP-4-dehydro-D-rhamnose in the cytosol. GDP-D-mannose 4,6-dehydratase (EC 4.2.1.47), encoded by hty:BN2458_PEG0800 or lmay:DPV73_03105.